# Mycolic acid biosynthesis - Robbsia andropogonis
KEGG pathway rand00074
Organism: Robbsia andropogonis (Prokaryotes > Bacteria > Betaproteobacteria > Robbsia)
Derived from the reference map by orthology, which does not show that the pathway is active here.
Only part of this genome's gene assignments is listed here.
Class: Metabolism > Lipid metabolism

## Reactions
  Apo-[acyl-carrier protein] => Acyl-carrier protein. CoA + Apo-[acyl-carrier protein] <=> Adenosine 3',5'-bisphosphate + Acyl-carrier protein (R01625, EC 2.7.8.7). Catalysed by holo-[acyl-carrier protein] synthase: acpS (ACQUFY_12420).
